Organism: Anthoceros agrestis
Source: MapMan bin assignment (PLAZA 5.0)

Genes assigned to this bin (2):
- AagrBONN_evm.TU.Sc2ySwM_344.4725
- AagrBONN_evm.TU.Sc2ySwM_362.1417

MapMan bin: Coenzyme metabolism > biotin biosynthesis > biotin synthase
Identifier: 7.6.3
Parent bin: Coenzyme metabolism > biotin biosynthesis
